One subsystem of EMBL GEMs Nocardia seriolae EM150506, a genome-scale metabolic model of Nocardia seriolae EM150506: 11 reactions and 5 genes.
The model file names no subsystems; reactions are grouped by the subsystem or pathway that their identifiers have in BiGG, VMH, KEGG or MetaCyc, so a group may be only a fragment of its pathway.

reaction | equation | compartment | EC | gene rule | PMID
Aldehyde dehydrogenase  propanal  NAD | H2O + NAD+ + Propanal => 2 H+ + NADH + Propionate (n-C3:0) | cytosol | - | WP_033085912.1 | -
Aldehyde dehydrogenase  aminoacetaldehyde  NAD | H2O + NAD+ + Aminoacetaldehyde => Glycine + H+ + NADH | cytosol | - | WP_033085912.1 | -
Aldehyde dehydrogenase  hexanal  NAD | H2O + NAD+ + Hexanal => 2 H+ + Hexanoate (n-C6:0) + NADH | cytosol | 1.2.1.3, 1.2.1.36, 1.2.1.48 | WP_033085912.1 | -
Arabinose reductase | L-Arabinose + H+ + NADPH <=> NADP+ + L Arabinitol | cytosol | 1.1.1.2, 1.1.1.21 | ABD336_RS04285 [WP_033087461_1] | -
Beta glucosidase  cellobiose | H2O + Cellobiose => 2 D-Glucose | extracellular space | 3.2.1.21, 3.2.1.74 | ABD336_RS28525 [WP_033088096_1] | -
Beta glucosidase  methyl alpha D glucoside | H2O + Alpha Methyl D glucoside => D-Glucose + Methanol | extracellular space | 3.2.1.21 | ABD336_RS28525 [WP_033088096_1] | -
Beta glucosidase | H2O + Beta Methylglucoside => D-Glucose + Methanol | extracellular space | 3.2.1.21 | ABD336_RS28525 [WP_033088096_1] | -
FORAMD | H2O + Formamide => Formate + Ammonium | cytosol | 3.5.1.49 | ABD336_RS27275 [WP_082062567_1] | -
Glyoxalate carboligase | 2 Glyoxylate + H+ => CO2 + 2 Hydroxy 3 oxopropanoate | cytosol | 4.1.1.47 | ABD336_RS02495 [WP_033090557_1] | -
2 hydroxy 3 oxopropionate reductase  NAD | (R)-Glycerate + NAD+ <=> H+ + NADH + 2 Hydroxy 3 oxopropanoate | cytosol | 1.1.1, 1.1.1.60 | - | -
Inositol catabolic reactions  lumped | ATP + 2-Inosose => ADP + Dihydroxyacetone phosphate + 2 H+ + Malonate semialdehyde | cytosol | - | - | -

Genes: WP_033085912.1, ABD336_RS04285, ABD336_RS28525, ABD336_RS27275, ABD336_RS02495

Subsystem: Carbohydrates and related molecules